Organism: Allochromatium warmingii. Proteins placed by automatic annotation (unreviewed entries).

Member: ribonucleoside-diphosphate reductase (EC 1.17.4.1). Genes: SAMN05421644_10143 (A0A1H3AN91), SAMN05421644_14414 (A0A1H3IIK2)
  a 2'-deoxyribonucleoside 5'-diphosphate + [thioredoxin]-disulfide + H2O = a ribonucleoside 5'-diphosphate + [thioredoxin]-dithiol [RHEA:23252]

Pathway: DNA replication (genetic information processing) in Allochromatium warmingii.
